Organism: Prosthecochloris vibrioformis. Proteins placed by automatic annotation (unreviewed entries).

Member: apolipoprotein N-acyltransferase (EC 2.3.1.269). Genes: lnt (FGF68_03305, A0A5C4S180)
  N-terminal S-1,2-diacyl-sn-glyceryl-L-cysteinyl-[lipoprotein] + a glycerophospholipid = N-acyl-S-1,2-diacyl-sn-glyceryl-L-cysteinyl-[lipoprotein] + a 2-acyl-sn-glycero-3-phospholipid + H(+) [RHEA:48228]

Pathway: lipoprotein biosynthesis (N-acyl transfer) (protein modification) in Prosthecochloris vibrioformis.
